L-arginine biosynthesis II (acetyl cycle)

Organism: Beta vulgaris subsp. vulgaris
Source: SugarbeetCyc enzyme list, placed on PMN pathways by enzyme name (computationally predicted pathway/genome database)

Reaction steps:
1. acetyl-CoA + L-glutamate => N-acetyl-L-glutamate + coenzyme A + H+ (EC 2.3.1.1; N-ACETYLTRANSFER-RXN)
   enzyme: N-acetylglutamate synthase, encoded by BV7_157020_GYYW, BV7_157040_UOPG, BV8_192960_CQKO, BV8_201280_EKJT, BV6_128260_IJWY, BV6_128270_ZQRD
2. N-acetyl-L-glutamate + ATP => N-acetylglutamyl-phosphate + ADP (EC 2.7.2.8; ACETYLGLUTKIN-RXN)
   enzyme: acetylglutamate kinase, encoded by BV1_006010_WKOI
   follows step 5
3. H+ + N-acetylglutamyl-phosphate + NADPH => N-acetyl-L-glutamate 5-semialdehyde + NADP+ + phosphate (EC 1.2.1.38; N-ACETYLGLUTPREDUCT-RXN)
   enzyme: N-acetylglutamylphosphate reductase, encoded by BV_014940_JFFC, BV3_069380_IXYK
4. L-glutamate + N-acetyl-L-glutamate 5-semialdehyde <=> N-acetyl-L-ornithine + 2-oxoglutarate (EC 2.6.1.11; ACETYLORNTRANSAM-RXN)
   enzyme: N-acetylornithine aminotransferase, encoded by BV9_218920_FCQN, BV9_218940_QJYX
5. L-glutamate + N-acetyl-L-ornithine => N-acetyl-L-glutamate + L-ornithine (EC 2.3.1.35; GLUTAMATE-N-ACETYLTRANSFERASE-RXN)
   enzyme: acetylornithine acetyltransferase, encoded by BV7_157020_GYYW, BV7_157040_UOPG, BV8_192960_CQKO, BV8_201280_EKJT
6. 2 ATP + L-glutamine + hydrogen carbonate + H2O => L-glutamate + carbamoyl phosphate + 2 ADP + phosphate + 2 H+ (EC 6.3.5.5; CARBPSYN-RXN)
   enzyme: carbamoyl phosphate synthetase, encoded by BV7_159090_UZNE, BV4_074870_CKPZ, BV1_020030_WJSI
7. L-ornithine + carbamoyl phosphate <=> H+ + L-citrulline + phosphate (EC 2.1.3.3; ORNCARBAMTRANSFER-RXN)
   enzyme: ornithine carbamoyltransferase, encoded by BV3_056930_SJCG
   follows step 5
8. L-aspartate + L-citrulline + ATP => H+ + L-arginino-succinate + diphosphate + AMP (EC 6.3.4.5; ARGSUCCINSYN-RXN)
   enzyme: argininosuccinate synthase, encoded by BV2_032520_AYID
9. L-arginino-succinate => L-arginine + fumarate (EC 4.3.2.1; ARGSUCCINLYA-RXN)
   enzyme: argininosuccinate lyase, encoded by BV4_083590_HCUN

Genes (17): BV7_157020_GYYW, BV7_157040_UOPG, BV8_192960_CQKO, BV8_201280_EKJT, BV6_128260_IJWY, BV6_128270_ZQRD, BV1_006010_WKOI, BV_014940_JFFC, BV3_069380_IXYK, BV9_218920_FCQN, BV9_218940_QJYX, BV7_159090_UZNE, BV4_074870_CKPZ, BV1_020030_WJSI, BV3_056930_SJCG, BV2_032520_AYID, BV4_083590_HCUN

Identifier: ARGSYNBSUB-PWY
Pathway class: L-arginine Biosynthesis
Linked pathways: L-glutamate -> L-glutamate Biosynthesis
Evidence in the reference record: computational

Summary (from the reference record of this pathway):
In bacteria, fungi and plants, arginine is synthesized from ornithine. Ornithine can be formed either from the liner pathway (arginine biosynthesis I (via L-ornithine)), or from the cyclic pathway (depicted here). In the linear pathway, acetylornithine deacetylase (NAOD) is required for releasing ornithine from acetylornithine. NAOD activity has not been reported in plants. In the cyclic pathway, acetylornithine:N-acetylglutamate actyltransferase is required for releasing ornithine from acetylornithine. Arabidopsis homologs have been identified for catalyzing each of the steps in arginine biosynthesis. Yet, none has been demonstrated with enzyme activity experimentally.
